Pathway: Base excision repair - Methylibium sp. Pch-M
KEGG pathway metp03410
Organism: Methylibium sp. Pch-M (Prokaryotes > Bacteria > Betaproteobacteria > Methylibium)
Projected from a reference pathway through KEGG orthologs, so not all of it need apply to this organism.
Only part of this genome's gene assignments is listed here.
Class: Genetic Information Processing > Replication and repair

[Genes]
- xth (C1M51_09640): exodeoxyribonuclease III [K01142; EC 3.1.11.2]
- xth (C1M51_17335): exodeoxyribonuclease III [K01142; EC 3.1.11.2]
- C1M51_09675: DNA-3-methyladenine glycosylase I [K01246; EC 3.2.2.20]
- C1M51_15850: DNA-3-methyladenine glycosylase [K01247; EC 3.2.2.21]
- ligA (C1M51_18500): DNA ligase [K01972; EC 6.5.1.2]
- C1M51_02415: DNA polymerase I [K02335; EC 2.7.7.7]
- mutY (C1M51_05800): A/G-specific adenine glycosylase [K03575; EC 3.2.2.31]
- C1M51_07165: uracil-DNA glycosylase [K03648; EC 3.2.2.27]
- recJ (C1M51_03290): single-stranded-DNA-specific exonuclease [K07462; EC 3.1.-.-]
- C1M51_05790: formamidopyrimidine-DNA glycosylase [K10563; EC 3.2.2.23, 4.2.99.18]
- nth (C1M51_15525): endonuclease III [K10773; EC 3.2.2.-, 4.2.99.18]
- C1M51_10705: uracil-DNA glycosylase [K21929; EC 3.2.2.27]
